Organism: Mus musculus

Inferred computationally, by protein orthology, from the curated human pathway; names of forms and residue numbers follow that pathway's proteins.

Steps in order:

(1) ATRX binds DAXX
Equation: ATRX + DAXX -> ATRX:DAXX
Location: nucleoplasm
Where:
  ATRX:DAXX = complex of ATRX, DAXX
PMID: 12953102
Leads to: step 2, step 3

(2) ATRX:DAXX binds to subtelomeric chromosomal regions
Equation: ATRX:DAXX + Extended And Processed Telomere End and Associated DNA Binding and Packaging Protein Complex Folded Into Higher Order Structure -> Telomere:Shelterin:Nucleosome:ATRX:DAXX
Location: nucleoplasm
Where:
  Extended And Processed Telomere End and Associated DNA Binding and Packaging Protein Complex Folded Into Higher Order Structure = complex of Extended And Processed Telomere End Folded Into Higher Order Structure, Nucleosome, 3 Shelterin complex, POT1 (Pot1a)
  Extended And Processed Telomere End Folded Into Higher Order Structure = complex of ligated C-strand Okazaki fragment, Ghost homologue of G-strand Chromosome end with two additional single strand repeats and a subterminal loop - Telomeric
  Nucleosome = complex of 2 Hist1h4a (H4c1), 2 H3f4, 2 Histone H2B, 2 Histone H2A
  Histone H2B = any of Homologues of HIST3H2BB, Hist1h2ba (H2bc1), Hist1h2bh (H2bc9), Homologues of HIST1H2BL, Hist2h2bb (H2bc18), Hist1h2bc (H2bc4), Hist2h2be (H2bc21)
  Homologues of HIST3H2BB = any of Hist3h2bb (H2bc26), Hist3h2ba (H2bc27)
  Homologues of HIST1H2BL = any of Hist1h2bf (H2bc7), Hist1h2bb (H2bc3), Hist1h2bk (H2bc12), Hist1h2bp (H2bc22)
  Histone H2A = any of Homologues of H2AFB1, Homologues of HIST1H2AB, Hist1h2ad (H2ac7), H2ac1, Hist2h2aa1, Hist2h2ac (H2ac20), H2afj (H2aj), H2az2, H2afx (H2ax)
  Homologues of H2AFB1 = any of H2ab1, H2ab3, H2ab2
  Homologues of HIST1H2AB = any of Hist1h2ab (H2ac4), Hist1h2ac (H2ac6), Hist1h2ae (H2ac8), Hist1h2ag (H2ac11), Hist1h2ai (H2ac13), Hist1h2an (H2ac22), Hist1h2ao (H2ac23), Hist1h2ap, Hist1h2af (H2ac10), H2ac12, Hist1h2ak (H2ac15)
  Shelterin complex = complex of TERF1 homodimer, TERF2 homodimer, 2 Terf2ip(1-399), POT1 (Pot1a), TINF2, ACD
  TERF1 homodimer = complex of 2 TERF1
  TERF2 homodimer = complex of 2 TERF2
  Telomere:Shelterin:Nucleosome:ATRX:DAXX = complex of ATRX:DAXX, Extended And Processed Telomere End and Associated DNA Binding and Packaging Protein Complex Folded Into Higher Order Structure
PMID: 26055325
Leads to: step 3

(3) Histone H3.3 deposition at telomere
Equation: 2 H3f3a (H3-3a) + Telomere:Shelterin:Nucleosome:ATRX:DAXX -> 2 H3f4 + Telomere:Shelterin:Nucleosome (H3F3A):ATRX:DAXX
Location: nucleoplasm
Activators (+): ATRX:DAXX
Where:
  Telomere:Shelterin:Nucleosome (H3F3A):ATRX:DAXX = complex of ATRX:DAXX, Telomere:Shelterin:Nucleosome (H3F3A)
  Telomere:Shelterin:Nucleosome (H3F3A) = complex of Extended And Processed Telomere End Folded Into Higher Order Structure, 3 Shelterin complex, POT1 (Pot1a), Nucleosome (H3F3A)
  Nucleosome (H3F3A) = complex of 2 Hist1h4a (H4c1), 2 H3f3a (H3-3a), 2 Histone H2B, 2 Histone H2A
PMID: 20211137, 20651253

Members (43): Acd, Atrx, Daxx, H2ab1, H2ab2, H2ab3, H2ac1, H2ac10, H2ac11, H2ac12, H2ac13, H2ac15, H2ac20, H2ac22, H2ac23, H2ac4, H2ac6, H2ac7, H2ac8, H2aj, H2ax, H2az2, H2bc1, H2bc12, H2bc18, H2bc21, H2bc22, H2bc26, H2bc27, H2bc3, H2bc4, H2bc7, H2bc9, H3-3a, H3f4, H4c1, Hist1h2ap, Hist2h2aa1, Pot1a, Terf1, Terf2, Terf2ip, Tinf2

These steps make up the pathway: Inhibition of DNA recombination at telomere
Reactome R-MMU-9670095; GO: negative regulation of DNA recombination at telomere (GO:0048239)

Parent pathway: Telomere Maintenance

PMID: 26581522, 20890289, 26581520